A KEGG organism pathway
Organism: Shewanella piezotolerans (Prokaryotes > Bacteria > other Gammaproteobacteria > Shewanella)
Projected from a reference pathway through KEGG orthologs, so not all of it need apply to this organism.

[Reactions]
3-Hydroxy-L-kynurenine => 3-Hydroxyanthranilate. 3-Hydroxy-L-kynurenine + H2O <=> 3-Hydroxyanthranilate + L-Alanine (R02668, EC 3.7.1.3). Catalysed by kynureninase: swp_0261.
3-Hydroxyanthranilate => Cinnavalininate. 2 3-Hydroxyanthranilate + 4 Oxygen <=> Cinnavalininate + 2 Superoxide + 2 Hydrogen peroxide + 2 H+ (R02670, EC 1.11.1.6). Catalysed by catalase: swp_4429.
L-Formylkynurenine => Formylanthranilate. L-Formylkynurenine + H2O <=> Formylanthranilate + L-Alanine (R03936, EC 3.7.1.3). Catalysed by kynureninase: swp_0261.
L-Kynurenine => Anthranilate. L-Kynurenine + H2O <=> Anthranilate + L-Alanine (R00987, EC 3.7.1.3). Catalysed by kynureninase: swp_0261.
2-Oxoadipate => Glutaryl-CoA. 2-Oxoadipate + CoA + NAD+ <=> Glutaryl-CoA + CO2 + NADH + H+ (R01933, EC 1.2.1.-). Catalysed by dihydrolipoyl dehydrogenase: swp_4749; 2-oxoglutarate dehydrogenase E2 component (dihydrolipoamide succinyltransferase): swp_2948.
Crotonoyl-CoA => (S)-3-Hydroxybutanoyl-CoA. (S)-3-Hydroxybutanoyl-CoA <=> Crotonoyl-CoA + H2O (R03026, EC 4.2.1.17). Catalysed by 3-hydroxyacyl-CoA dehydrogenase / enoyl-CoA hydratase / 3-hydroxybutyryl-CoA epimerase: swp_3139; 3-hydroxyacyl-CoA dehydrogenase / enoyl-CoA hydratase / 3-hydroxybutyryl-CoA epimerase / enoyl-CoA isomerase: swp_0035.
(S)-3-Hydroxybutanoyl-CoA => Acetoacetyl-CoA. (S)-3-Hydroxybutanoyl-CoA + NAD+ <=> Acetoacetyl-CoA + NADH + H+ (R01975, EC 1.1.1.35). Catalysed by 3-hydroxyacyl-CoA dehydrogenase / enoyl-CoA hydratase / 3-hydroxybutyryl-CoA epimerase: swp_3139; 3-hydroxyacyl-CoA dehydrogenase / enoyl-CoA hydratase / 3-hydroxybutyryl-CoA epimerase / enoyl-CoA isomerase: swp_0035.
Acetoacetyl-CoA => Acetyl-CoA. 2 Acetyl-CoA <=> CoA + Acetoacetyl-CoA (R00238, EC 2.3.1.9). Catalysed by acetyl-CoA C-acetyltransferase: swp_3387.

This pathway is Tryptophan metabolism - Shewanella piezotolerans.
KEGG pathway swp00380
Class: Metabolism > Amino acid metabolism
